N-acetylmuramate degradation in Paraglaciecola hydrolytica

Class: Amino-sugar metabolism. Proteins placed by automatic annotation (unreviewed entries).

Member: N-acetylmuramic acid 6-phosphate etherase (EC 4.2.1.126). Genes: murQ (AX660_08655, A0A136A4B0)
  N-acetyl-D-muramate 6-phosphate + H2O = N-acetyl-D-glucosamine 6-phosphate + (R)-lactate [RHEA:26410]
